Styrene degradation in Naegleria gruberi strain NEG-M
Subsystem of Path2Models BMID000000141642, a genome-scale metabolic model of Naegleria gruberi strain NEG-M. It holds 3 reactions and 3 genes.
The model assigns no subsystems; reactions are grouped by the KEGG pathway of their KEGG reaction, so a group may be only a fragment of its pathway. Arrows are two-way because the pipeline did not curate directions.

reaction | equation | compartment | EC | gene rule | PMID
4-Maleylacetoacetate cis-trans-isomerase | 4-maleylacetoacetate ⇌ 4-fumarylacetoacetate(2-) | intracellular | 5.2.1.2 | NAEGRDRAFT_66010 | -
4-fumarylacetoacetate fumarylhydrolase | H2O + 4-fumarylacetoacetate(2-) ⇌ H(+) + acetoacetate + fumarate(2-) | intracellular | 3.7.1.2 | NAEGRDRAFT_77924 | -
Homogentisate:oxygen 1,2-oxidoreductase (decyclizing) | H(+) + 4-maleylacetoacetate ⇌ homogentisate + dioxygen | intracellular | 1.13.11.5 | NAEGRDRAFT_71455 | -

Genes: NAEGRDRAFT_66010, NAEGRDRAFT_71455, NAEGRDRAFT_77924